Pathway: Bacterial secretion system - Arsenophonus apicola ArsBeeUS
KEGG pathway aet03070
Organism: Arsenophonus apicola ArsBeeUS (Prokaryotes > Bacteria > Enterobacteria > Arsenophonus)
The steps and any description are KEGG's general ones. This genome's genes are matched to them by orthology.
Only part of this genome's gene assignments is listed here.
Class: Environmental Information Processing > Membrane transport

## Genes
secA (LDL57_12075): preprotein translocase subunit SecA [K03070; EC 7.4.2.8]
secB (LDL57_00485): protein-export chaperone SecB [K03071]
secD (LDL57_12805): protein translocase subunit SecD [K03072]
secE (LDL57_14760): preprotein translocase subunit SecE [K03073]
secF (LDL57_12800): protein translocase subunit SecF [K03074]
secG (LDL57_01355): preprotein translocase subunit SecG [K03075]
secY (LDL57_14465): preprotein translocase subunit SecY [K03076]
ffh (LDL57_02410): signal recognition particle protein [K03106; EC 3.6.5.4]
ftsY (LDL57_14085): signal recognition particle-docking protein FtsY [K03110]
tatA (LDL57_13220): twin-arginine translocase TatA/TatE family subunit [K03116]
tatB (LDL57_13215): Sec-independent protein translocase protein TatB [K03117]
tatC (LDL57_13210): Sec-independent protein translocase subunit TatC [K03118]
LDL57_16515: lytic transglycosylase domain-containing protein [K03194]
LDL57_16530: conjugal transfer protein [K03199; EC 7.4.2.8]
LDL57_16535: conjugal transfer protein [K03200]
yajC (LDL57_12810): preprotein translocase subunit YajC [K03210]
yidC (LDL57_15550): membrane protein insertase YidC [K03217]
LDL57_01990: EscC/YscC/HrcC family type III secretion system outer membrane ring protein [K03219]
sctC (LDL57_11340): type III secretion system outer membrane ring subunit SctC [K03219]
LDL57_01660: EscF/YscF/HrpA family type III secretion system needle major subunit [K03221]
ssaG (LDL57_02050): type III secretion system needle protein SsaG [K03221]
sctF (LDL57_02845): type III secretion system needle filament subunit SctF [K03221]
sctF (LDL57_11360): type III secretion system needle filament subunit SctF [K03221]
sctJ (LDL57_02065): type III secretion inner membrane ring lipoprotein SctJ [K03222]
sctJ (LDL57_11380): type III secretion inner membrane ring lipoprotein SctJ [K03222]
LDL57_11390: HrpE/YscL family type III secretion apparatus protein [K03223]
LDL57_02105: FliI/YscN family ATPase [K03224; EC 7.4.2.8]
sctN (LDL57_11280): type III secretion system ATPase SctN [K03224; EC 7.4.2.8]
sctQ (LDL57_01610): type III secretion system cytoplasmic ring protein SctQ [K03225]
LDL57_02120: hypothetical protein [K03225]
LDL57_02910: FliM/FliN family flagellar motor switch protein [K03225]
LDL57_11295: hypothetical protein [K03225]
sctR (LDL57_01955): type III secretion system export apparatus subunit SctR [K03226]
sctR (LDL57_11305): type III secretion system export apparatus subunit SctR [K03226]
LDL57_01960: EscS/YscS/HrcS family type III secretion system export apparatus protein [K03227]
sctS (LDL57_11310): type III secretion system export apparatus subunit SctS [K03227]
sctT (LDL57_01965): type III secretion system export apparatus subunit SctT [K03228]
sctT (LDL57_11315): type III secretion system export apparatus subunit SctT [K03228]
LDL57_01970: EscU/YscU/HrcU family type III secretion system export apparatus switch protein [K03229]
LDL57_02100: EscV/YscV/HrcV family type III secretion system export apparatus protein [K03230]
LDL57_02935: EscV/YscV/HrcV family type III secretion system export apparatus protein [K03230]
LDL57_11285: YscO family type III secretion system apparatus protein [K04056]
LDL57_11290: hypothetical protein [K04057]
LDL57_11275: hypothetical protein [K04059]
LDL57_01910: hypothetical protein [K11891]
LDL57_01905: DotU family type IV/VI secretion system protein [K11892]
LDL57_01860: type VI secretion system tube protein Hcp [K11903]
vgrG (LDL57_01875): type VI secretion system tip protein VgrG [K11904]
tssH (LDL57_01915): type VI secretion system ATPase TssH [K11907]
tolC (LDL57_03960): outer membrane channel protein TolC [K12340]
secM (LDL57_12080): secA translation cis-regulator SecM [K13301]
